# Solute transport > primary active transport > V-type ATPase complex > peripheral V1 subcomplex

Organism: Galdieria sulphuraria
Source: MapMan bin assignment (Mercator4 X4, Ensembl Plants 39)

Solute transport > primary active transport > V-type ATPase complex > peripheral V1 subcomplex > subunit A (1):
Gasu_58840

Solute transport > primary active transport > V-type ATPase complex > peripheral V1 subcomplex > subunit B (1):
- Gasu_38850 (V-type H+-transporting ATPase subunit b)

Solute transport > primary active transport > V-type ATPase complex > peripheral V1 subcomplex > subunit C (1):
- Gasu_32160 (V-type H+-transporting ATPase subunit c)

Solute transport > primary active transport > V-type ATPase complex > peripheral V1 subcomplex > subunit D (1):
Gasu_41690

Solute transport > primary active transport > V-type ATPase complex > peripheral V1 subcomplex > subunit E (1):
Gasu_28730

Solute transport > primary active transport > V-type ATPase complex > peripheral V1 subcomplex > subunit F (1):
- Gasu_42620 (V-type H+-transporting ATPase subunit f)

Solute transport > primary active transport > V-type ATPase complex > peripheral V1 subcomplex > subunit G (1):
- Gasu_50330 (V-type H+-transporting ATPase subunit g)

Solute transport > primary active transport > V-type ATPase complex > peripheral V1 subcomplex > subunit H (1):
- Gasu_48490 (V-type H+-transporting ATPase subunit h)

Identifier: 24.1.1.2
Parent bin: Solute transport > primary active transport > V-type ATPase complex
Child terms with annotated genes: Solute transport > primary active transport > V-type ATPase complex > peripheral V1 subcomplex > subunit A (1); Solute transport > primary active transport > V-type ATPase complex > peripheral V1 subcomplex > subunit B (1); Solute transport > primary active transport > V-type ATPase complex > peripheral V1 subcomplex > subunit C (1); Solute transport > primary active transport > V-type ATPase complex > peripheral V1 subcomplex > subunit D (1); Solute transport > primary active transport > V-type ATPase complex > peripheral V1 subcomplex > subunit E (1); Solute transport > primary active transport > V-type ATPase complex > peripheral V1 subcomplex > subunit F (1); Solute transport > primary active transport > V-type ATPase complex > peripheral V1 subcomplex > subunit G (1); Solute transport > primary active transport > V-type ATPase complex > peripheral V1 subcomplex > subunit H (1)
